Glucan Metabolism in Micromonospora carbonacea DSM 43168
Subsystem of EMBL GEMs Micromonospora carbonacea DSM 43168, a genome-scale metabolic model of Micromonospora carbonacea DSM 43168. It holds 5 reactions and 3 genes.
The model file names no subsystems; reactions are grouped by the subsystem or pathway that their identifiers have in BiGG, VMH, KEGG or MetaCyc, so a group may be only a fragment of its pathway.

- 3 H2O + Beta-1,3/1,4-glucan (Barley, n=4, Glc beta1->3,4 Glc) => 4 D-Glucose in the cytosol. Glucan hydrolysis by beta-1,4- and beta-1,3 glucosidase, encoded by WP_074476077.1 or WP_074476100.1.
- 5 H2O + Beta-1,3/1,4-glucan (Barley, n=6, Glc beta1->3,4 Glc) => 6 D-Glucose in the cytosol. Glucan hydrolysis by beta-1,4- and beta-1,3 glucosidase, encoded by WP_074476077.1 or WP_074476100.1.
- 249 H2O + Beta-1,3/1,4-glucan (Barley, n=1500, Glc beta1->3,4 Glc) => 250 Beta-1,3/1,4-glucan (Barley, n=6, Glc beta1->3,4 Glc) in the extracellular space. Glucan hydrolysis by beta-1,4- and beta-1,3 glucosidase, encoded by WP_074474670.1.
- 309 H2O + Beta-1,3/1,4-glucan (Barley, n=1500, Glc beta1->3,4 Glc) => 180 Beta-1,3/1,4-glucan (Barley, n=4, Glc beta1->3,4 Glc) + 130 Beta-1,3/1,4-glucan (Barley, n=6, Glc beta1->3,4 Glc) in the extracellular space. Glucan hydrolysis by beta-1,4- and beta-1,3 glucosidase, encoded by WP_074474670.1.
- 374 H2O + Beta-1,3/1,4-glucan (Barley, n=1500, Glc beta1->3,4 Glc) => 375 Beta-1,3/1,4-glucan (Barley, n=4, Glc beta1->3,4 Glc) in the extracellular space. Glucan hydrolysis by beta-1,4- and beta-1,3 glucosidase, encoded by WP_074474670.1.

Genes: WP_074476077.1, WP_074476100.1, WP_074474670.1